Isopentenyl diphosphate biosynthesis via DXP pathway in Brevundimonas subvibrioides ATCC 15264

Class: Isoprenoid biosynthesis. Proteins placed by automatic annotation (unreviewed entries).

Sub-pathway: isopentenyl diphosphate from 1-deoxy-D-xylulose 5-phosphate
Step 1 of 6: 1-deoxy-D-xylulose-5-phosphate reductoisomerase (EC 1.1.1.267). Genes: dxr (Bresu_2493, D9QKY8)
  2-C-methyl-D-erythritol 4-phosphate + NADP(+) = 1-deoxy-D-xylulose 5-phosphate + NADPH + H(+) [RHEA:13717]
Step 3 of 6: 4-(cytidine 5'-diphospho)-2-C-methyl-D-erythritol kinase (EC 2.7.1.148). Genes: ispE (Bresu_2774, D9QMS5)
  4-CDP-2-C-methyl-D-erythritol + ATP = 4-CDP-2-C-methyl-D-erythritol 2-phosphate + ADP + H(+) [RHEA:18437]
Step 4 of 6: 2-C-methyl-D-erythritol 2,4-cyclodiphosphate synthase (EC 4.6.1.12); 2-C-methyl-D-erythritol 4-phosphate cytidylyltransferase (EC 2.7.7.60). Genes: ispDF (Bresu_1780, D9QHC5)
  4-CDP-2-C-methyl-D-erythritol 2-phosphate = 2-C-methyl-D-erythritol 2,4-cyclic diphosphate + CMP [RHEA:23864]
  2-C-methyl-D-erythritol 4-phosphate + CTP + H(+) = 4-CDP-2-C-methyl-D-erythritol + diphosphate [RHEA:13429]
Step 5 of 6: (E)-4-hydroxy-3-methylbut-2-enyl-diphosphate synthase (flavodoxin) (EC 1.17.7.3). Genes: ispG (Bresu_0315, D9QJM8)
  (2E)-4-hydroxy-3-methylbut-2-enyl diphosphate + oxidized [flavodoxin] + H2O + 2 H(+) = 2-C-methyl-D-erythritol 2,4-cyclic diphosphate + reduced [flavodoxin] [RHEA:43604]
Step 6 of 6: 4-hydroxy-3-methylbut-2-enyl diphosphate reductase (EC 1.17.7.4). Genes: ispH (Bresu_2726, D9QMA7)
  isopentenyl diphosphate + 2 oxidized [2Fe-2S]-[ferredoxin] + H2O = (2E)-4-hydroxy-3-methylbut-2-enyl diphosphate + 2 reduced [2Fe-2S]-[ferredoxin] + 2 H(+) [RHEA:24488]
  dimethylallyl diphosphate + 2 oxidized [2Fe-2S]-[ferredoxin] + H2O = (2E)-4-hydroxy-3-methylbut-2-enyl diphosphate + 2 reduced [2Fe-2S]-[ferredoxin] + 2 H(+) [RHEA:24825]
